Fructan biosynthesis

Organism: Arabidopsis halleri
Source: Plant Reactome R-AHA-1119360; GO: fructan biosynthetic process (GO:0010146)

Inferred computationally, by protein orthology, from the curated rice pathway; names of forms and residue numbers follow that pathway's proteins.

Part of: Carbohydrate metabolism

Steps:

Step 1. sucrose+sucrose->1-kestotriose+beta-D-glucose
Equation: 2 Suc => 1-kestotriose + beta-D-glucose
Location: cytosol
Catalyst: Homologues of glycosyl hydrolases (LOC_OS02G01590.1), sucrose 1F-fructosyltransferase activity (EC 2.4.1.99)
Where:
  Suc = sucrose
  1-kestotriose = 1-kestose
  beta-D-glucose = D-glucopyranose
  Homologues of glycosyl hydrolases (LOC_OS02G01590.1) = any of g04854, g17856

Participating genes (2): g04854, g17856